A KEGG organism pathway
Organism: Caldithrix abyssi (Prokaryotes > Bacteria > Calditrichota > Caldithrix)
The steps and any description are KEGG's general ones. This genome's genes are matched to them by orthology.

Reactions
7-Methyl-3-oxo-6-octenoyl-CoA => 5-Methylhex-4-enoyl-CoA. 7-Methyl-3-oxo-6-octenoyl-CoA + CoA <=> 5-Methylhex-4-enoyl-CoA + Acetyl-CoA (R08091, EC 2.3.1.16). Catalysed by acetyl-CoA acyltransferase: Cabys_291.
(2E)-5-Methylhexa-2,4-dienoyl-CoA => 3-Hydroxy-5-methylhex-4-enoyl-CoA. (2E)-5-Methylhexa-2,4-dienoyl-CoA + H2O <=> 3-Hydroxy-5-methylhex-4-enoyl-CoA (R08093, EC 4.2.1.17). Catalysed by 3-hydroxyacyl-CoA dehydrogenase / enoyl-CoA hydratase / 3-hydroxybutyryl-CoA epimerase: Cabys_292.
3-Hydroxy-5-methylhex-4-enoyl-CoA => 5-Methyl-3-oxo-4-hexenoyl-CoA. 3-Hydroxy-5-methylhex-4-enoyl-CoA + NAD+ <=> 5-Methyl-3-oxo-4-hexenoyl-CoA + NADH + H+ (R08094, EC 1.1.1.35). Catalysed by 3-hydroxyacyl-CoA dehydrogenase / enoyl-CoA hydratase / 3-hydroxybutyryl-CoA epimerase: Cabys_292.
5-Methyl-3-oxo-4-hexenoyl-CoA => 3-Methylcrotonyl-CoA. 5-Methyl-3-oxo-4-hexenoyl-CoA + CoA <=> 3-Methylcrotonyl-CoA + Acetyl-CoA (R08095, EC 2.3.1.16). Catalysed by acetyl-CoA acyltransferase: Cabys_291.
cis-2-Methyl-5-isopropylhexa-2,5-dienoyl-CoA => 3-Hydroxy-2,6-dimethyl-5-methylene-heptanoyl-CoA. cis-2-Methyl-5-isopropylhexa-2,5-dienoyl-CoA + H2O <=> 3-Hydroxy-2,6-dimethyl-5-methylene-heptanoyl-CoA (R06411, EC 4.2.1.17). Catalysed by 3-hydroxyacyl-CoA dehydrogenase / enoyl-CoA hydratase / 3-hydroxybutyryl-CoA epimerase: Cabys_292.
trans-2-Methyl-5-isopropylhexa-2,5-dienoyl-CoA => 3-Hydroxy-2,6-dimethyl-5-methylene-heptanoyl-CoA. trans-2-Methyl-5-isopropylhexa-2,5-dienoyl-CoA + H2O <=> 3-Hydroxy-2,6-dimethyl-5-methylene-heptanoyl-CoA (R06412, EC 4.2.1.17). Catalysed by 3-hydroxyacyl-CoA dehydrogenase / enoyl-CoA hydratase / 3-hydroxybutyryl-CoA epimerase: Cabys_292.

Name of this pathway: Pinene, camphor and geraniol degradation - Caldithrix abyssi
KEGG pathway caby00907
Class: Metabolism > Metabolism of terpenoids and polyketides
